Organism: Thermosulfurimonas marina SU872, genome GCF_012317585.1 (Thermodesulfobacteriota); 7 of 9 orthologous groups of one pathway present.

- NadB, Aspartate oxidase (COG0029; EC 1.4.3.16): FVE67_RS08815 (WP_168720225.1, 536 aa)
  L-aspartate + O2 = iminosuccinate + H2O2
- NadA, Quinolinate synthase (COG0379; EC 2.5.1.72): FVE67_RS05520 (WP_168719641.1, 305 aa)
  iminosuccinate + dihydroxyacetone phosphate = quinolinate + phosphate + 2 H2O + H(+)
- NadC, Nicotinate-nucleotide pyrophosphorylase (COG0157; EC 2.4.2.19): FVE67_RS08770 (WP_168720216.1, 284 aa)
  nicotinate beta-D-ribonucleotide + CO2 + diphosphate = quinolinate + 5-phospho-alpha-D-ribose 1-diphosphate + 2 H(+)
- PncB, Nicotinate phosphoribosyltransferase (COG1488; EC 6.3.4.21): FVE67_RS05500 (WP_168719637.1, 447 aa)
  5-phospho-alpha-D-ribose 1-diphosphate + nicotinate + ATP + H2O = nicotinate beta-D-ribonucleotide + ADP + phosphate + diphosphate
- NadD, Nicotinate mononucleotide adenylyltransferase (COG1057; EC 2.7.7.18): FVE67_RS04660 (WP_281347187.1, 195 aa)
  nicotinate beta-D-ribonucleotide + ATP + H(+) = deamido-NAD(+) + diphosphate
- NadE, NAD+ synthase (COG0171; EC 6.3.1.5): FVE67_RS06065 (WP_168719741.1, 548 aa)
  deamido-NAD(+) + NH4(+) + ATP = AMP + diphosphate + NAD(+) + H(+)
- PncC, Nicotinamide mononucleotide deamidase (COG1546; EC 3.5.1.42): FVE67_RS05570 (WP_168719651.1, 422 aa)
  beta-nicotinamide D-ribonucleotide + H2O = nicotinate beta-D-ribonucleotide + NH4(+)
Not found in this genome: NadR (COG1056), NadR3 (COG3172)

Pathway or system: NAD biosynthesis.
